Ion channel transport

Organism: Gallus gallus
Source: Reactome R-GGA-983712; GO: monoatomic ion transmembrane transport (GO:0034220)

Inferred computationally, by protein orthology, from the curated human pathway; names of forms and residue numbers follow that pathway's proteins.

References, PMID: 15071553

Parent pathway: Transport of small molecules
Child pathways:
- Stimuli-sensing channels
- Ion transport by P-type ATPases

Members (sub-pathways included) (112): A0A8V0ZXX8, ANO1, ANO10, ANO3, ANO4, ANO5, ANO6, ANO8, ANO9, ASIC1, ASIC2, ASIC4, ASIC5, ASPH, ATP10A, ATP10B, ATP10D, ATP11A, ATP11B, ATP11C, ATP12A, ATP13A1, ATP13A2, ATP13A4, ATP13A5, ATP1A1, ATP1B1, ATP1B3, ATP2A2, ATP2A3, ATP2B1, ATP2B2, ATP2B4, ATP2C1, ATP2C2, ATP4B, ATP7A, ATP7B, ATP8A1, ATP8A2, ATP8B1, ATP8B2, ATP8B3, ATP9A, ATP9B, BEST1, BEST3, BEST4, BSND, CATSPER4, CLCA2, CLCN1, CLCN2, CLCN4, CLCN5, CLCN6, CLCN7, CLCNKB, FXYD6, LRRK1, MCOLN1, MCOLN2, MCOLN3, NALCN, NEDD4L, NEK4, PDZD11, PLN, RAF1, RCJMB04_10a9, RCJMB04_1a11, RPS27A, RYR2, RYR3, SCNN1A, SCNN1B, SCNN1D, SCNN1G, SGK1, SGK3, SLC9B2, SRI, STOM, STOML3, TPCN2, TRDN, TRPA1, TRPC1, TRPC3, TRPC4, TRPC5, TRPC6, TRPC7, TRPM1, TRPM2, TRPM3, TRPM5, TRPM6, TRPM7, TRPM8, TRPV1, TRPV2, TRPV3, TRPV4, TRPV6, TSC22D4, TTYH1, TTYH3, UBA52, UNC79, UNC80, WWP1